Cell division > meiotic recombination > meiotic crossover > class II interference-insensitive crossover pathway
Physcomitrium patens, MapMan bin assignment (MapMan store resource 542)

Identifier: 13.3.5.2
Parent bin: Cell division > meiotic recombination > meiotic crossover
Child terms with annotated genes: Cell division > meiotic recombination > meiotic crossover > class II interference-insensitive crossover pathway > MUS81-dependent pathway (2); Cell division > meiotic recombination > meiotic crossover > class II interference-insensitive crossover pathway > MUS81-independent pathway (6); Cell division > meiotic recombination > meiotic crossover > class II interference-insensitive crossover pathway > Holliday junction resolvase (GEN1) (1)

Cell division > meiotic recombination > meiotic crossover > class II interference-insensitive crossover pathway > MUS81-dependent pathway (2):
pp3c16_12330v3.1, pp3c5_3310v3.1

Cell division > meiotic recombination > meiotic crossover > class II interference-insensitive crossover pathway > MUS81-independent pathway (6):
pp3c3_20180v3.1 pp3c5_22230v3.1 pp3c5_2670v3.1 pp3c7_15450v3.1 pp3c7_15456v3.1 pp3s405_10v3.1

Cell division > meiotic recombination > meiotic crossover > class II interference-insensitive crossover pathway > Holliday junction resolvase (GEN1) (1):
- pp3c12_11380v3.1
